Organism: Mus musculus (translated from human by orthology)
Evidence: text mining, prediction, high-throughput screens or automatic expansion of pathway diagrams; not curated as such by hand

Text-mined or predicted regulation:
1. Transcription factors without a cited paper, each regulates transcription of [this gene product]: Cebpa, Ctcf, Egr1, Ets1, Foxa1, Hnf4a, Mitf, Tfap2c, Znf263 [PAZAR, DoRothEA confidence D]; Fos, Stat1 [PAZAR, ReMap, DoRothEA confidence B]; Hoxa9, Mef2a, Pax5, Tbx21, Thap1, Yy1 [ReMap, DoRothEA confidence D]; Nfkb1 [ARACNe-GTEx, ReMap, DoRothEA confidence C]

Target: Ifngr2
Identifier: Q63953